Organism: Daucus carota
Source: PlantRegMap
Method: promoter scan with the factor's binding motif, no further support

Genes with the motif in their promoter (813):
DCAR_000258, DCAR_000519, DCAR_000577, DCAR_000582, DCAR_000637, DCAR_000642, DCAR_000651, DCAR_000693, DCAR_000729, DCAR_000756, DCAR_000761, DCAR_000782, DCAR_000802, DCAR_000832, DCAR_000865, DCAR_000877, DCAR_000890, DCAR_000917, DCAR_000926, DCAR_000937, DCAR_000941, DCAR_001021, DCAR_001034, DCAR_001051, DCAR_001093,
DCAR_001112, DCAR_001113, DCAR_001237, DCAR_001261, DCAR_001307, DCAR_001333, DCAR_001392, DCAR_001451, DCAR_001526, DCAR_001563, DCAR_001564, DCAR_001572, DCAR_001599, DCAR_001670, DCAR_001686, DCAR_001725, DCAR_001745, DCAR_001763, DCAR_001843, DCAR_001853, DCAR_001866, DCAR_001920, DCAR_002139, DCAR_002140, DCAR_002230,
DCAR_002265, DCAR_002280, DCAR_002309, DCAR_002319, DCAR_002328, DCAR_002346, DCAR_002350, DCAR_002353, DCAR_002366, DCAR_002368, DCAR_002439, DCAR_002483, DCAR_002484, DCAR_002489, DCAR_002530, DCAR_002531, DCAR_002533, DCAR_002536, DCAR_002554, DCAR_002576, DCAR_002608, DCAR_002619, DCAR_002709, DCAR_002728, DCAR_002736,
DCAR_002759, DCAR_002773, DCAR_002826, DCAR_002877, DCAR_002878, DCAR_002910, DCAR_002912, DCAR_002940, DCAR_003025, DCAR_003075, DCAR_003133, DCAR_003149, DCAR_003197, DCAR_003227, DCAR_003306, DCAR_003326, DCAR_003365, DCAR_003432, DCAR_003475, DCAR_003497, DCAR_003515, DCAR_003546, DCAR_003566, DCAR_003601, DCAR_003611,
DCAR_003626, DCAR_003690, DCAR_003723, DCAR_003755, DCAR_003846, DCAR_003973, DCAR_003988, DCAR_004053, DCAR_004060, DCAR_004061, DCAR_004138, DCAR_004252, DCAR_004285, DCAR_004330, DCAR_004356, DCAR_004391, DCAR_004431, DCAR_004470, DCAR_004493, DCAR_004643, DCAR_004682, DCAR_004934, DCAR_004961, DCAR_004967, DCAR_004989,
DCAR_005023, DCAR_005038, DCAR_005052, DCAR_005135, DCAR_005256, DCAR_005275, DCAR_005288, DCAR_005422, DCAR_005438, DCAR_005535, DCAR_005580, DCAR_005631, DCAR_005641, DCAR_005673, DCAR_005677, DCAR_005678, DCAR_005699, DCAR_005703, DCAR_005736, DCAR_005826, DCAR_005848, DCAR_005850, DCAR_005862, DCAR_005919, DCAR_005945,
DCAR_006018, DCAR_006044, DCAR_006123, DCAR_006133, DCAR_006168, DCAR_006178, DCAR_006224, DCAR_006243, DCAR_006289, DCAR_006290, DCAR_006480, DCAR_006504, DCAR_006540, DCAR_006565, DCAR_006667, DCAR_006675, DCAR_006708, DCAR_006731, DCAR_006800, DCAR_006846, DCAR_006848, DCAR_006901, DCAR_006943, DCAR_006950, DCAR_006970,
DCAR_007000, DCAR_007057, DCAR_007067, DCAR_007137, DCAR_007151, DCAR_007169, DCAR_007173, DCAR_007242, DCAR_007254, DCAR_007282, DCAR_007283, DCAR_007316, DCAR_007326, DCAR_007329, DCAR_007348, DCAR_007378, DCAR_007424, DCAR_007452, DCAR_007457, DCAR_007476, DCAR_007479, DCAR_007530, DCAR_007535, DCAR_007537, DCAR_007584,
DCAR_007604, DCAR_007629, DCAR_007638, DCAR_007665, DCAR_007720, DCAR_007767, DCAR_007857, DCAR_007860, DCAR_007865, DCAR_007910, DCAR_008015, DCAR_008027, DCAR_008037, DCAR_008043, DCAR_008070, DCAR_008071, DCAR_008160, DCAR_008162, DCAR_008241, DCAR_008247, DCAR_008280, DCAR_008341, DCAR_008356, DCAR_008376, DCAR_008403,
DCAR_008445, DCAR_008505, DCAR_008569, DCAR_008634, DCAR_008654, DCAR_008656, DCAR_008770, DCAR_008800, DCAR_008856, DCAR_008903, DCAR_008962, DCAR_008995, DCAR_009023, DCAR_009065, DCAR_009086, DCAR_009132, DCAR_009133, DCAR_009224, DCAR_009276, DCAR_009345, DCAR_009369, DCAR_009401, DCAR_009403, DCAR_009408, DCAR_009412,
DCAR_009428, DCAR_009486, DCAR_009534, DCAR_009591, DCAR_009598, DCAR_009619, DCAR_009633, DCAR_009708, DCAR_009719, DCAR_009744, DCAR_009880, DCAR_009909, DCAR_009951, DCAR_009984, DCAR_010049, DCAR_010185, DCAR_010195, DCAR_010284, DCAR_010288, DCAR_010296, DCAR_010297, DCAR_010346, DCAR_010361, DCAR_010524, DCAR_010542,
DCAR_010574, DCAR_010625, DCAR_010636, DCAR_010644, DCAR_010695, DCAR_010700, DCAR_010729, DCAR_010737, DCAR_010798, DCAR_010839, DCAR_010842, DCAR_010846, DCAR_010855, DCAR_011039, DCAR_011040, DCAR_011069, DCAR_011145, DCAR_011194, DCAR_011201, DCAR_011262, DCAR_011320, DCAR_011445, DCAR_011517, DCAR_011522, DCAR_011571,
DCAR_011617, DCAR_011641, DCAR_011723, DCAR_011738, DCAR_011761, DCAR_011780, DCAR_011785, DCAR_011824, DCAR_011831, DCAR_011835, DCAR_011853, DCAR_011866, DCAR_011899, DCAR_011934, DCAR_011944, DCAR_012014, DCAR_012017, DCAR_012033, DCAR_012077, DCAR_012226, DCAR_012275, DCAR_012281, DCAR_012364, DCAR_012367, DCAR_012387,
DCAR_012402, DCAR_012419, DCAR_012457, DCAR_012490, DCAR_012492, DCAR_012509, DCAR_012511, DCAR_012666, DCAR_012683, DCAR_012781, DCAR_012814, DCAR_012842, DCAR_012854, DCAR_012862, DCAR_012924, DCAR_012937, DCAR_012989, DCAR_012998, DCAR_013061, DCAR_013062, DCAR_013125, DCAR_013166, DCAR_013176, DCAR_013267, DCAR_013333,
DCAR_013419, DCAR_013476, DCAR_013483, DCAR_013513, DCAR_013529, DCAR_013559, DCAR_013596, DCAR_013619, DCAR_013662, DCAR_013676, DCAR_013697, DCAR_013748, DCAR_013749, DCAR_013793, DCAR_013812, DCAR_013815, DCAR_013822, DCAR_013843, DCAR_013849, DCAR_013873, DCAR_013877, DCAR_013879, DCAR_014032, DCAR_014046, DCAR_014117,
DCAR_014144, DCAR_014178, DCAR_014252, DCAR_014259, DCAR_014266, DCAR_014313, DCAR_014403, DCAR_014460, DCAR_014489, DCAR_014564, DCAR_014567, DCAR_014576, DCAR_014622, DCAR_014656, DCAR_014661, DCAR_014665, DCAR_014835, DCAR_014894, DCAR_014895, DCAR_014919, DCAR_014968, DCAR_014996, DCAR_015083, DCAR_015087, DCAR_015098,
DCAR_015210, DCAR_015248, DCAR_015271, DCAR_015278, DCAR_015343, DCAR_015389, DCAR_015417, DCAR_015487, DCAR_015613, DCAR_015646, DCAR_015650, DCAR_015694, DCAR_015821, DCAR_015837, DCAR_015857, DCAR_015881, DCAR_015891, DCAR_015940, DCAR_015948, DCAR_015978, DCAR_015980, DCAR_016034, DCAR_016071, DCAR_016113, DCAR_016131,
DCAR_016197, DCAR_016230, DCAR_016241, DCAR_016272, DCAR_016285, DCAR_016330, DCAR_016406, DCAR_016458, DCAR_016556, DCAR_016575, DCAR_016584, DCAR_016661, DCAR_016679, DCAR_016722, DCAR_016741, DCAR_016800, DCAR_016801, DCAR_016816, DCAR_016845, DCAR_016870, DCAR_016901, DCAR_016970, DCAR_016987, DCAR_017015, DCAR_017051,
DCAR_017117, DCAR_017180, DCAR_017255, DCAR_017382, DCAR_017396, DCAR_017403, DCAR_017443, DCAR_017476, DCAR_017563, DCAR_017608, DCAR_017628, DCAR_017635, DCAR_017713, DCAR_017720, DCAR_017764, DCAR_017859, DCAR_017938, DCAR_017970, DCAR_017974, DCAR_018019, DCAR_018066, DCAR_018075, DCAR_018186, DCAR_018197, DCAR_018235,
DCAR_018290, DCAR_018302, DCAR_018311, DCAR_018363, DCAR_018387, DCAR_018422, DCAR_018432, DCAR_018496, DCAR_018536, DCAR_018579, DCAR_018629, DCAR_018631, DCAR_018665, DCAR_018832, DCAR_018835, DCAR_019086, DCAR_019116, DCAR_019176, DCAR_019192, DCAR_019219, DCAR_019249, DCAR_019305, DCAR_019309, DCAR_019378, DCAR_019424,
DCAR_019451, DCAR_019529, DCAR_019560, DCAR_019568, DCAR_019576, DCAR_019606, DCAR_019632, DCAR_019646, DCAR_019788, DCAR_019795, DCAR_019796, DCAR_019825, DCAR_019864, DCAR_019866, DCAR_019867, DCAR_019913, DCAR_019961, DCAR_019975, DCAR_020003, DCAR_020009, DCAR_020073, DCAR_020090, DCAR_020207, DCAR_020234, DCAR_020245,
DCAR_020288, DCAR_020299, DCAR_020319, DCAR_020320, DCAR_020347, DCAR_020348, DCAR_020656, DCAR_020673, DCAR_020707, DCAR_020726, DCAR_020751, DCAR_020778, DCAR_020790, DCAR_020791, DCAR_020796, DCAR_020845, DCAR_020857, DCAR_021044, DCAR_021138, DCAR_021201, DCAR_021348, DCAR_021445, DCAR_021451, DCAR_021456, DCAR_021515,
DCAR_021543, DCAR_021555, DCAR_021559, DCAR_021583, DCAR_021589, DCAR_021635, DCAR_021708, DCAR_021745, DCAR_021751, DCAR_021825, DCAR_021861, DCAR_021896, DCAR_021907, DCAR_021922, DCAR_021984, DCAR_022035, DCAR_022093, DCAR_022164, DCAR_022182, DCAR_022197, DCAR_022199, DCAR_022202, DCAR_022204, DCAR_022206, DCAR_022208,
DCAR_022210, DCAR_022212, DCAR_022214, DCAR_022216, DCAR_022219, DCAR_022221, DCAR_022223, DCAR_022239, DCAR_022241, DCAR_022307, DCAR_022325, DCAR_022327, DCAR_022368, DCAR_022462, DCAR_022470, DCAR_022487, DCAR_022565, DCAR_022583, DCAR_022628, DCAR_022662, DCAR_022680, DCAR_022693, DCAR_022700, DCAR_022764, DCAR_022788,
DCAR_022807, DCAR_022852, DCAR_022870, DCAR_022904, DCAR_022954, DCAR_022989, DCAR_023032, DCAR_023061, DCAR_023178, DCAR_023179, DCAR_023208, DCAR_023308, DCAR_023458, DCAR_023606, DCAR_023615, DCAR_023640, DCAR_023653, DCAR_023806, DCAR_023985, DCAR_024000, DCAR_024022, DCAR_024064, DCAR_024077, DCAR_024171, DCAR_024189,
DCAR_024252, DCAR_024276, DCAR_024289, DCAR_024303, DCAR_024365, DCAR_024399, DCAR_024421, DCAR_024432, DCAR_024435, DCAR_024452, DCAR_024463, DCAR_024478, DCAR_024539, DCAR_024579, DCAR_024613, DCAR_024637, DCAR_024771, DCAR_024813, DCAR_024814, DCAR_024846, DCAR_024857, DCAR_024965, DCAR_024969, DCAR_024974, DCAR_024988,
DCAR_025152, DCAR_025196, DCAR_025197, DCAR_025200, DCAR_025274, DCAR_025355, DCAR_025406, DCAR_025452, DCAR_025488, DCAR_025493, DCAR_025518, DCAR_025550, DCAR_025633, DCAR_025634, DCAR_025713, DCAR_025735, DCAR_025759, DCAR_025769, DCAR_025821, DCAR_025828, DCAR_025881, DCAR_025884, DCAR_025917, DCAR_025943, DCAR_025985,
DCAR_026005, DCAR_026125, DCAR_026153, DCAR_026175, DCAR_026213, DCAR_026247, DCAR_026264, DCAR_026280, DCAR_026289, DCAR_026307, DCAR_026388, DCAR_026395, DCAR_026407, DCAR_026414, DCAR_026446, DCAR_026508, DCAR_026549, DCAR_026555, DCAR_026568, DCAR_026589, DCAR_026661, DCAR_026669, DCAR_026736, DCAR_026879, DCAR_026894,
DCAR_026962, DCAR_027025, DCAR_027056, DCAR_027146, DCAR_027180, DCAR_027218, DCAR_027291, DCAR_027305, DCAR_027319, DCAR_027358, DCAR_027391, DCAR_027398, DCAR_027428, DCAR_027474, DCAR_027581, DCAR_027677, DCAR_027699, DCAR_027702, DCAR_027726, DCAR_027778, DCAR_027789, DCAR_027795, DCAR_028007, DCAR_028029, DCAR_028043,
DCAR_028201, DCAR_028276, DCAR_028278, DCAR_028335, DCAR_028336, DCAR_028345, DCAR_028346, DCAR_028447, DCAR_028557, DCAR_028615, DCAR_028673, DCAR_028720, DCAR_028777, DCAR_028936, DCAR_028967, DCAR_028981, DCAR_028988, DCAR_029005, DCAR_029049, DCAR_029119, DCAR_029186, DCAR_029211, DCAR_029214, DCAR_029252, DCAR_029287,
DCAR_029293, DCAR_029423, DCAR_029430, DCAR_029503, DCAR_029668, DCAR_029705, DCAR_029712, DCAR_029761, DCAR_029789, DCAR_029886, DCAR_029917, DCAR_029953, DCAR_029954, DCAR_029955, DCAR_030025, DCAR_030066, DCAR_030131, DCAR_030245, DCAR_030302, DCAR_030305, DCAR_030317, DCAR_030328, DCAR_030360, DCAR_030373, DCAR_030389,
DCAR_030396, DCAR_030440, DCAR_030442, DCAR_030477, DCAR_030541, DCAR_030548, DCAR_030698, DCAR_030701, DCAR_030707, DCAR_030759, DCAR_030760, DCAR_030826, DCAR_030850, DCAR_030851, DCAR_030962, DCAR_031129, DCAR_031146, DCAR_031151, DCAR_031193, DCAR_031198, DCAR_031421, DCAR_031422, DCAR_031423, DCAR_031429, DCAR_031434,
DCAR_031465, DCAR_031498, DCAR_031569, DCAR_031992, DCAR_031994, DCAR_031995, DCAR_032025, DCAR_032204, DCAR_032213, DCAR_032302, DCAR_032352, DCAR_032425, DCAR_032526

Regulon: DCAR_008218 targets
